# Phosphonate and phosphinate metabolism - Rhodococcus koreensis
KEGG pathway rko00440
Organism: Rhodococcus koreensis (Prokaryotes > Bacteria > Actinomycetota > Rhodococcus)
The steps and any description are KEGG's general ones. This genome's genes are matched to them by orthology.
Class: Metabolism > Metabolism of other amino acids

[Reactions]
  N-Monomethyl-2-aminoethylphosphonate => Phosphonoacetaldehyde. N-Monomethyl-2-aminoethylphosphonate + Oxygen + H2O <=> Phosphonoacetaldehyde + Methylamine + Hydrogen peroxide (R13384, EC 1.5.3.27). Catalysed by 2-(methylaminoethyl)phosphonate oxidase: JWS14_19190.
  2-Aminoethylphosphonate => Phosphonoacetaldehyde. 2-Aminoethylphosphonate + Oxygen + H2O <=> Phosphonoacetaldehyde + Ammonia + Hydrogen peroxide (R13389, EC 1.5.3.27). Catalysed by 2-(methylaminoethyl)phosphonate oxidase: JWS14_19190.
